# Mismatch repair - Ethanoligenens harbinense
KEGG pathway eha03430
Organism: Ethanoligenens harbinense (Prokaryotes > Bacteria > Clostridia > Ethanoligenens)
Genes are placed on KEGG's reference pathway by orthology. The organism may not use every step.
Class: Genetic Information Processing > Replication and repair

Genes:
Ethha_0691: DNA mismatch repair protein MutS [K03555]
Ethha_1972: MutS2 family protein [K07456]
Ethha_0692: DNA mismatch repair protein MutL [K03572]
Ethha_1138: UvrD/REP helicase [K03657; EC 5.6.2.4]
Ethha_1210: exodeoxyribonuclease VII, large subunit [K03601; EC 3.1.11.6]
Ethha_1211: exodeoxyribonuclease VII, small subunit [K03602; EC 3.1.11.6]
Ethha_0337: single-stranded-DNA-specific exonuclease RecJ [K07462; EC 3.1.-.-]
Ethha_2440: single-strand binding protein [K03111]
Ethha_2515: single-strand binding protein [K03111]
Ethha_1345: DNA polymerase III, alpha subunit [K02337; EC 2.7.7.7]
Ethha_1616: DNA polymerase III, alpha subunit [K03763; EC 2.7.7.7]
Ethha_0002: DNA polymerase III, beta subunit [K02338; EC 2.7.7.7]
Ethha_0165: DNA polymerase III, subunits gamma and tau [K02343; EC 2.7.7.7]
Ethha_2088: DNA polymerase III, delta subunit [K02340; EC 2.7.7.7]
Ethha_2171: DNA polymerase III, gamma/tau subunits [K02341; EC 2.7.7.7]
Ethha_1040: DNA ligase, NAD-dependent [K01972; EC 6.5.1.2]
